Pathway: azathioprine pharmacodynamics pathway
Species: Mus musculus
Database: Rat Genome Database Pathway Ontology annotations
Description: The pathway of azathioprine-target interaction and of the biochemical or physiological responses to drug. It is an immunosupressive drug that inhibits DNA synthesis. Genetic variations can cause differences in the response of the organism to the drug.
Identifier: PW:0002203
Parent terms: is a azathioprine drug pathway
Evidence codes: ISO sequence orthology

Genes annotated directly: ISO from SMPDB (47):
Txn1, Gmps, Nudt2, Hprt1, Slc29a1, Prps1l1, Pnp2, Aox1, Gucy1a2, Slc28a3, Tpmt, Adcy10, Slc29a2, Gmpr, Ppat, Dguok, Ampd1, Adk, Xdh, Paics, Nme6, Gart, Itpa, Nudt5, Rrm2,
Abcc5, Adsl, Aprt, Pfas, Ak1, Rrm1, Atad1, Guk1, Atic, Adss2, Abcc4, Slc28a2, Impdh1, Gucy1b1, Nt5c2, Ada, Pde4d, Rac1, Entpd5, Pde10a, Entpd8, Gda
